Regulon: 30174.t000114 targets
Species: Ricinus communis
Database: PlantRegMap
Method: promoter scan with the factor's binding motif, no further support

Genes with the motif in their promoter (323):
27374.t000001, 27436.t000009, 27469.t000001, 27471.t000013, 27519.t000004, 27578.t000001, 27578.t000002, 27622.t000006, 27715.t000002, 27751.t000005, 27755.t000005, 27782.t000001, 27798.t000008, 27810.t000024, 27837.t000009, 27866.t000014, 27866.t000015, 27914.t000006, 27914.t000009, 27964.t000003, 27973.t000001, 27996.t000002, 28014.t000003, 28016.t000005, 28035.t000004,
28166.t000048, 28193.t000012, 28226.t000041, 28320.t000051, 28324.t000006, 28359.t000002, 28552.t000001, 28563.t000002, 28615.t000002, 28629.t000016, 28649.t000005, 28659.t000003, 28694.t000014, 28708.t000006, 28822.t000001, 28885.t000001, 28966.t000017, 29250.t000005, 29333.t000067, 29337.t000010, 29428.t000018, 29451.t000003, 29491.t000001, 29520.t000001, 29569.t000002,
29589.t000034, 29594.t000003, 29601.t000025, 29613.t000008, 29630.t000004, 29633.t000032, 29634.t000036, 29634.t000101, 29636.t000022, 29643.t000007, 29644.t000012, 29647.t000039, 29647.t000040, 29648.t000009, 29648.t000029, 29648.t000059, 29666.t000003, 29666.t000046, 29669.t000044, 29669.t000045, 29676.t000069, 29678.t000019, 29680.t000050, 29685.t000012, 29686.t000024,
29693.t000031, 29693.t000035, 29693.t000059, 29700.t000004, 29700.t000007, 29701.t000033, 29703.t000062, 29706.t000020, 29706.t000054, 29706.t000063, 29706.t000068, 29709.t000067, 29716.t000014, 29718.t000005, 29719.t000001, 29724.t000027, 29726.t000024, 29726.t000062, 29729.t000043, 29729.t000047, 29733.t000002, 29736.t000077, 29736.t000080, 29736.t000099, 29737.t000011,
29739.t000040, 29739.t000044, 29740.t000028, 29747.t000037, 29747.t000041, 29751.t000041, 29751.t000087, 29755.t000015, 29756.t000020, 29758.t000039, 29760.t000003, 29761.t000025, 29769.t000002, 29776.t000004, 29780.t000006, 29785.t000013, 29785.t000039, 29788.t000008, 29788.t000016, 29790.t000007, 29791.t000014, 29791.t000019, 29792.t000034, 29794.t000102, 29799.t000010,
29799.t000022, 29805.t000019, 29805.t000069, 29805.t000072, 29806.t000023, 29811.t000019, 29813.t000056, 29813.t000057, 29813.t000066, 29814.t000032, 29816.t000004, 29820.t000046, 29822.t000046, 29822.t000078, 29825.t000008, 29825.t000009, 29841.t000038, 29841.t000148, 29842.t000098, 29842.t000150, 29844.t000042, 29844.t000182, 29848.t000012, 29848.t000013, 29848.t000093,
29848.t000259, 29851.t000041, 29851.t000106, 29862.t000005, 29863.t000034, 29863.t000053, 29864.t000015, 29872.t000019, 29878.t000015, 29885.t000006, 29889.t000068, 29889.t000161, 29889.t000162, 29889.t000190, 29890.t000003, 29895.t000012, 29900.t000032, 29900.t000053, 29900.t000061, 29904.t000025, 29904.t000125, 29904.t000155, 29905.t000003, 29907.t000012, 29908.t000018,
29908.t000037, 29908.t000120, 29908.t000122, 29908.t000142, 29908.t000152, 29908.t000175, 29909.t000004, 29912.t000025, 29912.t000050, 29912.t000077, 29912.t000266, 29917.t000051, 29923.t000045, 29929.t000027, 29929.t000100, 29929.t000132, 29929.t000263, 29950.t000002, 29950.t000007, 29950.t000051, 29955.t000004, 29958.t000004, 29970.t000021, 29970.t000022, 29970.t000033,
29981.t000001, 29981.t000029, 29991.t000028, 29992.t000019, 29993.t000037, 29994.t000005, 30004.t000006, 30005.t000018, 30005.t000034, 30020.t000013, 30024.t000066, 30026.t000048, 30026.t000069, 30032.t000017, 30041.t000005, 30041.t000008, 30048.t000012, 30055.t000040, 30055.t000095, 30068.t000018, 30068.t000077, 30068.t000136, 30073.t000008, 30073.t000043, 30073.t000093,
30073.t000123, 30074.t000033, 30075.t000013, 30076.t000074, 30076.t000078, 30076.t000115, 30076.t000168, 30077.t000003, 30078.t000003, 30078.t000023, 30089.t000007, 30099.t000014, 30099.t000015, 30100.t000009, 30106.t000034, 30109.t000003, 30115.t000041, 30125.t000003, 30128.t000099, 30128.t000252, 30128.t000396, 30128.t000507, 30129.t000009, 30131.t000005, 30131.t000216,
30131.t000252, 30131.t000358, 30131.t000403, 30136.t000020, 30138.t000020, 30138.t000112, 30138.t000131, 30138.t000180, 30138.t000222, 30138.t000245, 30147.t000106, 30147.t000154, 30147.t000249, 30147.t000274, 30147.t000308, 30147.t000488, 30147.t000542, 30147.t000665, 30147.t000705, 30147.t000760, 30147.t000761, 30152.t000016, 30152.t000018, 30154.t000026, 30155.t000029,
30157.t000019, 30167.t000026, 30169.t000056, 30169.t000058, 30169.t000085, 30169.t000244, 30169.t000350, 30169.t000376, 30169.t000385, 30170.t000098, 30170.t000141, 30170.t000175, 30170.t000215, 30170.t000417, 30170.t000425, 30170.t000494, 30170.t000585, 30170.t000665, 30174.t000007, 30174.t000317, 30174.t000367, 30174.t000372, 30174.t000400, 30174.t000420, 30179.t000014,
30180.t000002, 30190.t000021, 30190.t000033, 30190.t000131, 30190.t000144, 30190.t000334, 30190.t000420, 30199.t000001, 30200.t000004, 30200.t000008, 30200.t000013, 30204.t000003, 30205.t000017, 30213.t000017, 30221.t000014, 38042.t000001, 45315.t000001, 46308.t000001, 47818.t000001, 50116.t000001, 54938.t000001, 55544.t000001, 56826.t000002
